# Nucleotide excision repair - Arthrobacter caoxuetaonis
KEGG pathway acao03420
Organism: Arthrobacter caoxuetaonis (Prokaryotes > Bacteria > Actinomycetota > Arthrobacter)
The steps and any description are KEGG's general ones. This genome's genes are matched to them by orthology.
Class: Genetic Information Processing > Replication and repair

Nucleotide excision repair (NER) is a mechanism to recognize and repair bulky DNA damage caused by compounds, environmental carcinogens, and exposure to UV-light. In humans hereditary defects in the NER pathway are linked to at least three diseases: xeroderma pigmentosum (XP), Cockayne syndrome (CS), and trichothiodystrophy (TTD). The repair of damaged DNA involves at least 30 polypeptides within two different sub-pathways of NER known as transcription-coupled repair (TCR-NER) and global genome repair (GGR-NER). TCR refers to the expedited repair of lesions located in the actively transcribed strand of genes by RNA polymerase II (RNAP II). In GGR-NER the first step of damage recognition involves XPC-hHR23B complex together with XPE complex (in prokaryotes, uvrAB complex). The following steps of GGR-NER and TCR-NER are similar.

## Genes
  NF551_02830: DEAD/DEAH box helicase [K10843; EC 5.6.2.4]
  pcrA (NF551_02990): DNA helicase PcrA [K03657; EC 5.6.2.4]
  mfd (NF551_05120): transcription-repair coupling factor [K03723; EC 5.6.2.4]
  ligA (NF551_05430): NAD-dependent DNA ligase LigA [K01972; EC 6.5.1.2]
  uvrA (NF551_07235): excinuclease ABC subunit UvrA [K03701]
  polA (NF551_08155): DNA polymerase I [K02335; EC 2.7.7.7]
  uvrB (NF551_08215): excinuclease ABC subunit UvrB [K03702]
  uvrA (NF551_08275): excinuclease ABC subunit UvrA [K03701]
  uvrC (NF551_08290): excinuclease ABC subunit UvrC [K03703]
  NF551_11895: ATP-dependent DNA helicase UvrD2 [K03657; EC 5.6.2.4]
  NF551_11925: ATP-dependent helicase [K03657; EC 5.6.2.4]
  ligA (NF551_18400): NAD-dependent DNA ligase LigA [K01972; EC 6.5.1.2]

## Related pathways
  RNA polymerase
